Valine, leucine, and isoleucine metabolism in Amycolatopsis japonica MG417 CF17
Subsystem of EMBL GEMs Amycolatopsis japonica MG417 CF17, a genome-scale metabolic model of Amycolatopsis japonica MG417 CF17. It holds 20 reactions and 26 genes.
The model file names no subsystems; reactions are grouped by the subsystem or pathway that their identifiers have in BiGG, VMH, KEGG or MetaCyc, so a group may be only a fragment of its pathway.

1. 3-hydroxyisobutyryl-CoA hydrolase, EC 3.1.2.4
   H2O + (S)-3-Hydroxyisobutyryl-CoA → Coenzyme A + H+ + 3-Hydroxy-2-methylpropanoate  (cytosol)
   Genes: dpgB [WP_038518205_1]

2. 3-hydroxyisobutyrate dehydrogenase, EC 1.1.1.35
   Nicotinamide adenine dinucleotide + 3-Hydroxy-2-methylpropanoate → H+ + Nicotinamide adenine dinucleotide - reduced + (S)-Methylmalonate semialdehyde  (cytosol)

3. Acyl CoA dehydrogenase  isobutyryl CoA, EC 1.3.99.2
   O2 + 2 Isobutyryl-CoA → 2 H2O + 2 2-Methylprop-2-enoyl-CoA  (cytosol)
   Genes: AJAP_RS05385 [WP_037306689_1] or AJAP_RS04280 [WP_038508308_1]

4. Dihydroxy-acid dehydratase (2,3-dihydroxy-3-methylbutanoate), EC 4.2.1.9
   (R)-2,3-Dihydroxy-3-methylbutanoate → 3-Methyl-2-oxobutanoate + H2O  (cytosol)
   Genes: AJAP_RS04785 [WP_038508499_1] or ilvD [WP_038509365_1] or ilvD [WP_038514318_1] or araD [WP_038517717_1]

5. 2-isopropylmalate synthase, EC 2.3.3.13
   3-Methyl-2-oxobutanoate + Acetyl-CoA + H2O → 3-Carboxy-3-hydroxy-4-methylpentanoate + Coenzyme A + H+  (cytosol)
   Genes: cimA [WP_038509377_1] or leuA [WP_038521149_1]

6. 2-isopropylmalate hydratase, EC 4.2.1.33
   2-Isopropylmaleate + H2O ⇌ 3-Carboxy-3-hydroxy-4-methylpentanoate  (cytosol)
   Genes: leuC [WP_037342059_1] and leuD [WP_038509493_1]

7. Valine dehydrogenase, EC 1.4.1.23, 1.4.1.9
   H2O + Nicotinamide adenine dinucleotide + L-Valine ⇌ 3-Methyl-2-oxobutanoate + H+ + Nicotinamide adenine dinucleotide - reduced + Ammonium  (cytosol)
   Genes: AJAP_RS30235 [WP_038517640_1]

8. Valine transaminase, EC 2.6.1.6
   2-Oxoglutarate + L-Valine ⇌ 3-Methyl-2-oxobutanoate + L-Glutamate  (cytosol)
   Genes: AJAP_RS10600 [WP_038510144_1]

9. Valine-pyruvate aminotransferase, EC 2.6.1.66
   3-Methyl-2-oxobutanoate + L-Alanine → Pyruvate + L-Valine  (cytosol)
   Genes: AJAP_RS31600 [WP_038518240_1] or pdxR [WP_038523120_1]

10. 2-aceto-2-hydroxybutanoate synthase, EC 2.2.1.6
   2-Oxobutanoate + H+ + Pyruvate → (S)-2-Aceto-2-hydroxybutanoate + CO2  (cytosol)

11. Ketol-acid reductoisomerase (2-Acetolactate), EC 1.1.1.86
   (S)-2-Aceto-2-hydroxybutanoate + H+ + Nicotinamide adenine dinucleotide phosphate - reduced ⇌ (R)-2,3-Dihydroxy-3-methylpentanoate + Nicotinamide adenine dinucleotide phosphate  (cytosol)
   Genes: ilvC [WP_016336537_1]

12. Dihydroxy-acid dehydratase (2,3-dihydroxy-3-methylpentanoate), EC 4.2.1.9
   (R)-2,3-Dihydroxy-3-methylpentanoate → (S)-3-Methyl-2-oxopentanoate + H2O  (cytosol)
   Genes: AJAP_RS04785 [WP_038508499_1] or ilvD [WP_038509365_1] or araD [WP_038517717_1]

13. Isoleucine transaminase, EC 2.6.1.42
   2-Oxoglutarate + L-Isoleucine ⇌ (S)-3-Methyl-2-oxopentanoate + L-Glutamate  (cytosol)
   Genes: AJAP_RS10600 [WP_038510144_1]

14. Leucine transaminase, EC 2.6.1.67
   2-Oxoglutarate + L-Leucine ⇌ 4-Methyl-2-oxopentanoate + L-Glutamate  (cytosol)
   Genes: AJAP_RS10600 [WP_038510144_1]

15. L leucine dehydrogenase, EC 1.4.1.9
   H2O + L-Leucine + Nicotinamide adenine dinucleotide ⇌ 4-Methyl-2-oxopentanoate + H+ + Nicotinamide adenine dinucleotide - reduced + Ammonium  (cytosol)
   Genes: AJAP_RS30235 [WP_038517640_1]

16. Acetolactate synthase, EC 2.2.1.6
   H+ + 2 Pyruvate → (S)-2-Acetolactate + CO2  (cytosol)
   Genes: AJAP_RS14575 [WP_038511726_1] or (ilvN [WP_005162051_1] and AJAP_RS05485 [WP_038508753_1]) or (ilvN [WP_005162051_1] and AJAP_RS08160 [WP_038509367_1]) or (ilvN [WP_005162051_1] and WP_038523236.1)

17. 3-isopropylmalate dehydrogenase, EC 1.1.1.85
   3-Carboxy-2-hydroxy-4-methylpentanoate + Nicotinamide adenine dinucleotide → 3-Carboxy-4-methyl-2-oxopentanoate + H+ + Nicotinamide adenine dinucleotide - reduced  (cytosol)
   Genes: AJAP_RS08220 [WP_007031599_1]

18. 2-Oxo-4-methyl-3-carboxypentanoate decarboxylation, EC 1.1.1.85
   3-Carboxy-4-methyl-2-oxopentanoate + H+ → 4-Methyl-2-oxopentanoate + CO2  (cytosol)
   Genes: none (spontaneous)

19. 3-isopropylmalate dehydratase, EC 4.2.1.33
   3-Carboxy-2-hydroxy-4-methylpentanoate ⇌ 2-Isopropylmaleate + H2O  (cytosol)
   Genes: leuC [WP_037342059_1] and leuD [WP_038509493_1]

20. L-threonine deaminase, EC 4.3.1.19
   L-Threonine → 2-Oxobutanoate + Ammonium  (cytosol)
   Genes: AJAP_RS02150 [WP_038507786_1] or ilvA [WP_038509300_1] or AJAP_RS09290 [WP_038509707_1] or AJAP_RS19035 [WP_038513560_1] or AJAP_RS21915 [WP_038514785_1]